EMBL GEMs Oerskovia turbata NRRL B 8019: Valine, leucine, and isoleucine metabolism
Organism: Oerskovia turbata NRRL B 8019
18 reactions and 17 genes.
The model file names no subsystems; reactions are grouped by the subsystem or pathway that their identifiers have in BiGG, VMH, KEGG or MetaCyc, so a group may be only a fragment of its pathway.

reaction | equation | compartment | EC | gene rule | PMID
3-hydroxyisobutyryl-CoA hydrolase | H2O + (S)-3-Hydroxyisobutyryl-CoA -> CoA + H+ + 3-Hydroxy-2-methylpropanoate | cytosol | 3.1.2.4 | - | -
3-hydroxyisobutyrate dehydrogenase | NAD+ + 3-Hydroxy-2-methylpropanoate -> H+ + NADH + (S)-Methylmalonate semialdehyde | cytosol | 1.1.1.35 | - | -
Acetolactate synthase | H+ + 2 Pyruvate -> (S)-2-Acetolactate + CO2 | cytosol | 2.2.1.6 | WP_030152179.1 and WP_030152180.1 | -
Ketol-acid reductoisomerase (2,3-dihydroxy-3-methylbutanoate) | (R)-2,3-Dihydroxy-3-methylbutanoate + NADP+ <-> (S)-2-Acetolactate + H+ + NADPH | cytosol | 1.1.1.86 | WP_030152178.1 | -
Acyl CoA dehydrogenase  isobutyryl CoA | O2 + 2 Isobutyryl-CoA -> 2 H2O + 2 2-Methylprop-2-enoyl-CoA | cytosol | 1.3.99.2 | WP_030150356.1 or WP_030150843.1 | -
Dihydroxy-acid dehydratase (2,3-dihydroxy-3-methylbutanoate) | (R)-2,3-Dihydroxy-3-methylbutanoate -> 3-Methyl-2-oxobutanoate + H2O | cytosol | 4.2.1.9 | WP_030152188.1 or WP_030152189.1 or WP_030152191.1 | -
2-isopropylmalate synthase | 3-Methyl-2-oxobutanoate + Acetyl-CoA + H2O -> 3-Carboxy-3-hydroxy-4-methylpentanoate + CoA + H+ | cytosol | 2.3.3.13 | WP_030151656.1 or WP_030152172.1 or WP_051702739.1 | -
2-isopropylmalate hydratase | 2-Isopropylmaleate + H2O <-> 3-Carboxy-3-hydroxy-4-methylpentanoate | cytosol | 4.2.1.33 | WP_030150820.1 and WP_030150821.1 | -
Valine transaminase | 2-Oxoglutarate + L-Valine <-> 3-Methyl-2-oxobutanoate + L-Glutamate | cytosol | 2.6.1.6 | WP_030151454.1 or WP_030152174.1 | -
Isoleucine transaminase | 2-Oxoglutarate + L-Isoleucine <-> (S)-3-Methyl-2-oxopentanoate + L-Glutamate | cytosol | 2.6.1.42 | WP_030151454.1 or WP_030152174.1 | -
Leucine transaminase | 2-Oxoglutarate + L-Leucine <-> 4-Methyl-2-oxopentanoate + L-Glutamate | cytosol | 2.6.1.67 | WP_030151454.1 or WP_030152174.1 | -
3-isopropylmalate dehydrogenase | 3-Carboxy-2-hydroxy-4-methylpentanoate + NAD+ -> 3-Carboxy-4-methyl-2-oxopentanoate + H+ + NADH | cytosol | 1.1.1.85 | WP_030152175.1 | -
2-Oxo-4-methyl-3-carboxypentanoate decarboxylation | 3-Carboxy-4-methyl-2-oxopentanoate + H+ -> 4-Methyl-2-oxopentanoate + CO2 | cytosol | 1.1.1.85 | none (spontaneous) | -
3-isopropylmalate dehydratase | 3-Carboxy-2-hydroxy-4-methylpentanoate <-> 2-Isopropylmaleate + H2O | cytosol | 4.2.1.33 | WP_030150820.1 and WP_030150821.1 | -
L-threonine deaminase | L-Threonine -> 2-Oxobutanoate + Ammonium | cytosol | 4.3.1.19 | WP_084689749.1 | -
2-aceto-2-hydroxybutanoate synthase | 2-Oxobutanoate + H+ + Pyruvate -> (S)-2-Aceto-2-hydroxybutanoate + CO2 | cytosol | 2.2.1.6 | - | -
Ketol-acid reductoisomerase (2-Acetolactate) | (S)-2-Aceto-2-hydroxybutanoate + H+ + NADPH <-> (R)-2,3-Dihydroxy-3-methylpentanoate + NADP+ | cytosol | 1.1.1.86 | WP_030152178.1 | -
Dihydroxy-acid dehydratase (2,3-dihydroxy-3-methylpentanoate) | (R)-2,3-Dihydroxy-3-methylpentanoate -> (S)-3-Methyl-2-oxopentanoate + H2O | cytosol | 4.2.1.9 | WP_030152188.1 or WP_030152191.1 | -

Genes: WP_030152179.1, WP_030152180.1, WP_030150356.1, WP_030150843.1, WP_030152188.1, WP_030152189.1, WP_030152191.1, WP_030151454.1, WP_030152174.1, WP_030152175.1, WP_030150820.1, WP_030150821.1, WP_030151656.1, WP_030152172.1, WP_051702739.1, WP_030152178.1, WP_084689749.1